Lipid metabolism > glycerolipid biosynthesis > phosphatidylcholine > choline homeostasis > choline kinase
Cenchrus purpureus, MapMan bin assignment (PLAZA 5.0)

Identifier: 5.2.5.5.2
Parent bin: Lipid metabolism > glycerolipid biosynthesis > phosphatidylcholine > choline homeostasis

Genes assigned to this bin (6):
- GWHGAORA003693
- GWHGAORA031860
- GWHGAORA038651
- GWHGAORA041074
- GWHGAORA044308
- GWHGAORA044617
